Citrate cycle (TCA cycle) - Pseudocolwellia antarctica HL-MZ7
KEGG pathway panv00020
Organism: Pseudocolwellia antarctica HL-MZ7 (Prokaryotes > Bacteria > other Gammaproteobacteria > Alteromonadales)
Projected from a reference pathway through KEGG orthologs, so not all of it need apply to this organism.
Only part of this genome's gene assignments is listed here.
Class: Metabolism > Carbohydrate metabolism

The citrate cycle (TCA cycle, Krebs cycle) is an important aerobic pathway for the final steps of the oxidation of carbohydrates and fatty acids. The cycle starts with acetyl-CoA, the activated form of acetate, derived from glycolysis and pyruvate oxidation for carbohydrates and from beta oxidation of fatty acids. The two-carbon acetyl group in acetyl-CoA is transferred to the four-carbon compound of oxaloacetate to form the six-carbon compound of citrate. In a series of reactions two carbons in citrate are oxidized to CO2 and the reaction pathway supplies NADH for use in the oxidative phosphorylation and other metabolic processes. The pathway also supplies important precursor metabolites including 2-oxoglutarate. At the end of the cycle the remaining four-carbon part is transformed back to oxaloacetate. According to the genome sequence data, many organisms seem to lack genes for the full cycle, but contain genes for specific segments.

Reactions:
  Enzyme N6-(dihydrolipoyl)lysine <=> Enzyme N6-(lipoyl)lysine. Enzyme N6-(dihydrolipoyl)lysine + NAD+ <=> Enzyme N6-(lipoyl)lysine + NADH + H+ (R07618, EC 1.8.1.4). Catalysed by dihydrolipoyl dehydrogenase: lpdA (ACPUVN_01135).
  Succinyl-CoA <=> Succinate. ATP + Succinate + CoA <=> ADP + Orthophosphate + Succinyl-CoA (R00405, EC 6.2.1.5). Catalysed by succinyl-CoA synthetase alpha subunit: sucD (ACPUVN_09445); succinyl-CoA synthetase beta subunit: sucC (ACPUVN_09450).
